Cell wall organisation > hemicellulose > xylan > biosynthesis > glucuronosyltransferase activities > glucuronoxylan glucuronosyltransferase (IRX7)
Daucus carota, MapMan bin assignment (PLAZA 5.0)

Identifier: 21.2.2.1.2.2
Parent bin: Cell wall organisation > hemicellulose > xylan > biosynthesis > glucuronosyltransferase activities

Genes assigned to this bin (2):
- DCAR_015512
- DCAR_018773
